Organism: Desulfocurvibacter africanus sub africanus Walvis Bay, genome GCF_000212675.2 (Thermodesulfobacteriota); 38 of 67 orthologous groups of one pathway present.

- DusA, tRNA-dihydrouridine synthase (COG0042; EC 1.3.1.91): DESAF_RS00635 (WP_014258359.1, 322 aa)
  (1) 5,6-dihydrouridine(20) in tRNA + NADP(+) = uridine(20) in tRNA + NADPH + H(+). (2) 5,6-dihydrouridine(20) in tRNA + NAD(+) = uridine(20) in tRNA + NADH + H(+)
- MiaA, tRNA A37 N6-isopentenylltransferase MiaA (COG0324; EC 2.5.1.75): DESAF_RS14965 (WP_014260946.1, 311 aa)
  adenosine(37) in tRNA + dimethylallyl diphosphate = N(6)-dimethylallyladenosine(37) in tRNA + diphosphate
- MiaB, tRNA A37 methylthiotransferase MiaB (COG0621; EC 2.8.4.3): DESAF_RS07820 (WP_014259683.1, 438 aa), DESAF_RS10645 (WP_041281445.1, 441 aa), DESAF_RS18970 (WP_081473870.1, 451 aa)
  N(6)-dimethylallyladenosine(37) in tRNA + (sulfur carrier)-SH + AH2 + 2 S-adenosyl-L-methionine = 2-methylsulfanyl-N(6)-dimethylallyladenosine(37) in tRNA + (sulfur carrier)-H + 5'-deoxyadenosine + L-methionine + A + S-adenosyl-L-homocysteine + 2 H(+)
- TsaB, tRNA A37 threonylcarbamoyladenosine modification protein TsaB (COG1214): DESAF_RS13270 (WP_014260666.1, 261 aa)
- TsaC, tRNA A37 threonylcarbamoyladenosine synthetase subunit TsaC/SUA5/YrdC (COG0009; EC 2.7.7.87): DESAF_RS00740 (WP_014258377.1, 206 aa)
  L-threonine + hydrogencarbonate + ATP = L-threonylcarbamoyladenylate + diphosphate + H2O
- TsaD, tRNA A37 threonylcarbamoyltransferase TsaD (COG0533; EC 2.3.1.234): DESAF_RS15590 (WP_014261051.1, 362 aa)
  L-threonylcarbamoyladenylate + adenosine(37) in tRNA = N(6)-L-threonylcarbamoyladenosine(37) in tRNA + AMP + H(+)
- TsaE, tRNA A37 threonylcarbamoyladenosine biosynthesis protein TsaE (COG0802): DESAF_RS13605 (WP_014260717.1, 161 aa)
- Bud32, tRNA A37 threonylcarbamoyltransferase component Bud32 (COG3642): DESAF_RS11510 (WP_237707564.1, 278 aa)
- TrmD, tRNA G37 N-methylase TrmD (COG0336; EC 2.1.1.228): DESAF_RS02510 (WP_014258703.1, 440 aa)
  guanosine(37) in tRNA + S-adenosyl-L-methionine = N(1)-methylguanosine(37) in tRNA + S-adenosyl-L-homocysteine + H(+)
- MnmA, tRNA U34 2-thiouridine synthase MnmA/TrmU, contains the PP-loop ATPase domain (COG0482; EC 2.8.1.13): DESAF_RS10385 (WP_014260144.1, 355 aa), DESAF_RS10660 (WP_014260194.1, 357 aa)
  S-sulfanyl-L-cysteinyl-[protein] + uridine(34) in tRNA + AH2 + ATP = 2-thiouridine(34) in tRNA + L-cysteinyl-[protein] + A + AMP + diphosphate + H(+)
- MnmE, tRNA U34 5-carboxymethylaminomethyl modifying GTPase MnmE/TrmE (COG0486): DESAF_RS05640 (WP_014259279.1, 579 aa), DESAF_RS07080 (WP_014259544.1, 521 aa)
- MnmG, tRNA U34 5-carboxymethylaminomethyl modifying enzyme MnmG/GidA (COG0445): DESAF_RS13555 (WP_014260708.1, 630 aa)
- PcnB, tRNA nucleotidyltransferase/poly(A) polymerase (COG0617; EC 2.7.7.72): DESAF_RS11895 (WP_014260398.1, 441 aa), DESAF_RS15190 (WP_014260981.1, 902 aa), DESAF_RS15695 (WP_014261070.1, 386 aa)
  a tRNA precursor + 2 CTP + ATP = a tRNA with a 3' CCA end + 3 diphosphate
- QueA, S-adenosylmethionine:tRNA-ribosyltransferase-isomerase (queuine synthetase) (COG0809; EC 2.4.99.17): DESAF_RS05420 (WP_014259238.1, 363 aa)
  7-aminomethyl-7-carbaguanosine(34) in tRNA + S-adenosyl-L-methionine = epoxyqueuosine(34) in tRNA + adenine + L-methionine + 2 H(+)
- QueD, 6-pyruvoyl-tetrahydropterin synthase (COG0720; EC 4.1.2.50): DESAF_RS12010 (WP_014260422.1, 131 aa)
  7,8-dihydroneopterin 3'-triphosphate + H2O = 6-carboxy-5,6,7,8-tetrahydropterin + triphosphate + acetaldehyde + 2 H(+)
- QueG, Epoxyqueuosine reductase QueG (queuosine biosynthesis) (COG1600; EC 1.17.99.6): DESAF_RS00520 (WP_014258339.1, 289 aa)
  epoxyqueuosine(34) in tRNA + AH2 = queuosine(34) in tRNA + A + H2O
- Gcd14, tRNA A58 N-methylase Trm61 (COG2519; EC 2.1.1.220): DESAF_RS00260 (WP_014258294.1, 248 aa), DESAF_RS02275 (WP_014258658.1, 301 aa)
  adenosine(58) in tRNA + S-adenosyl-L-methionine = N(1)-methyladenosine(58) in tRNA + S-adenosyl-L-homocysteine + H(+)
- SpoU, tRNA G18 (ribose-2'-O)-methylase SpoU (COG0566; EC 2.1.1.34): DESAF_RS00745 (WP_014258378.1, 196 aa), DESAF_RS05855 (WP_014259318.1, 262 aa)
  guanosine(18) in tRNA + S-adenosyl-L-methionine = 2'-O-methylguanosine(18) in tRNA + S-adenosyl-L-homocysteine + H(+)
- TadA, tRNA(Arg) A34 adenosine deaminase TadA (COG0590; EC 3.5.4.33): DESAF_RS15900 (WP_014261107.1, 174 aa)
  adenosine(34) in tRNA + H2O + H(+) = inosine(34) in tRNA + NH4(+)
- RluF, tRNA(Tyr)-35 pseudouridylate synthase RluF (COG1187): DESAF_RS15095 (WP_014260968.1, 254 aa)
- Tgt, Queuine/archaeosine tRNA-ribosyltransferase (COG0343; EC 2.4.2.29): DESAF_RS18920 (WP_014261650.1, 382 aa)
  7-aminomethyl-7-carbaguanine + guanosine(34) in tRNA = 7-aminomethyl-7-carbaguanosine(34) in tRNA + guanine
- TilS, tRNA(Ile)-lysidine synthase TilS/MesJ or tRNA-C32 2-thiocytidine synthase TtcA (COG0037; EC 6.3.4.19;EC 2.8.1.-): DESAF_RS06965 (WP_014259521.1, 376 aa), DESAF_RS13395 (WP_014260686.1, 249 aa), DESAF_RS13855 (WP_014260761.1, 340 aa), DESAF_RS16950 (WP_014261294.1, 311 aa)
  cytidine(34) in tRNA(Ile2) + L-lysine + ATP = lysidine(34) in tRNA(Ile2) + AMP + diphosphate + H(+)
- Trm4, tRNA-C34 or C48 C5-methylase Trm4/Trm9 (COG0144; EC:2.1.1.229;EC 2.1.1.-): DESAF_RS06975 (WP_014259523.1, 421 aa), DESAF_RS07575 (WP_014259639.1, 433 aa)
  5-(carboxymethyl)uridine(34) in tRNA + S-adenosyl-L-methionine = 5-(2-methoxy-2-oxoethyl)uridine(34) in tRNA + S-adenosyl-L-homocysteine
- Trm7, tRNA-C32/G34 (ribose-2'-O)-methylase Trm7 (COG0293; EC 2.1.1.205): DESAF_RS00040 (WP_014258254.1, 208 aa)
  cytidine(32)/guanosine(34) in tRNA + 2 S-adenosyl-L-methionine = 2'-O-methylcytidine(32)/2'-O-methylguanosine(34) in tRNA + 2 S-adenosyl-L-homocysteine + 2 H(+)
- TrmA, tRNA/tmRNA/rRNA uracil-C5-methylase, TrmA/RlmC/RlmD family (COG2265; EC 2.1.1.35;EC 2.1.1.189;EC 2.1.1.190): DESAF_RS07965 (WP_014259709.1, 508 aa)
  uridine(54) in tRNA + S-adenosyl-L-methionine = 5-methyluridine(54) in tRNA + S-adenosyl-L-homocysteine + H(+); uridine(747) in 23S rRNA + S-adenosyl-L-methionine = 5-methyluridine(747) in 23S rRNA + S-adenosyl-L-homocysteine + H(+); uridine(1939) in 23S rRNA + S-adenosyl-L-methionine = 5-methyluridine(1939) in 23S rRNA + S-adenosyl-L-homocysteine + H(+)
- TrmFO, Folate-dependent tRNA-U54 methylase TrmFO/GidA (COG1206; EC 2.1.1.74): DESAF_RS11660 (WP_014260356.1, 443 aa)
  (1) uridine(54) in tRNA + (6R)-5,10-methylene-5,6,7,8-tetrahydrofolate + NADH + H(+) = 5-methyluridine(54) in tRNA + (6S)-5,6,7,8-tetrahydrofolate + NAD(+). (2) uridine(54) in tRNA + (6R)-5,10-methylene-5,6,7,8-tetrahydrofolate + NADPH + H(+) = 5-methyluridine(54) in tRNA + (6S)-5,6,7,8-tetrahydrofolate + NADP(+)
- TrmJ, tRNA-C32,U32 (ribose-2'-O)-methylase TrmJ or a related methyltransferase (COG0565; EC 2.1.1.200): DESAF_RS05030 (WP_014259170.1, 256 aa)
  (1) cytidine(32) in tRNA + S-adenosyl-L-methionine = 2'-O-methylcytidine(32) in tRNA + S-adenosyl-L-homocysteine + H(+). (2) uridine(32) in tRNA + S-adenosyl-L-methionine = 2'-O-methyluridine(32) in tRNA + S-adenosyl-L-homocysteine + H(+)
- CmoB, tRNA-U34 carboxymethyltransferase CmoB (COG0500; EC 2.5.1.-): DESAF_RS13015 (WP_014260616.1, 345 aa)
- CmoM, tRNA-U34 5-carboxymethoxyuridine methylase CmoM (COG2227; EC:2.1.1.-): DESAF_RS03805 (WP_014258947.1, 266 aa), DESAF_RS05170 (WP_014259192.1, 313 aa), DESAF_RS06795 (WP_014259489.1, 264 aa), DESAF_RS06805 (WP_014259491.1, 271 aa), DESAF_RS13910 (WP_014260771.1, 181 aa), DESAF_RS15265 (WP_237707621.1, 243 aa), DESAF_RS18565 (WP_014261590.1, 356 aa)
- TapT, tRNA-U47 aminocarboxypropyltransferase TapT (COG1187; EC:2.5.1.25): DESAF_RS15095 (WP_014260968.1, 254 aa)
  a uridine in tRNA + S-adenosyl-L-methionine = a 3-[(3S)-3-amino-3-carboxypropyl]uridine in tRNA + S-methyl-5'-thioadenosine + H(+)
- TrmL, tRNA(Leu) C34 or U34 (ribose-2'-O)-methylase TrmL, contains SPOUT domain (COG0219; EC 2.1.1.207): DESAF_RS10715 (WP_014260203.1, 151 aa)
  (1) cytidine(34) in tRNA + S-adenosyl-L-methionine = 2'-O-methylcytidine(34) in tRNA + S-adenosyl-L-homocysteine + H(+). (2) 5-carboxymethylaminomethyluridine(34) in tRNA(Leu) + S-adenosyl-L-methionine = 5-carboxymethylaminomethyl-2'-O-methyluridine(34) in tRNA(Leu) + S-adenosyl-L-homocysteine + H(+)
- TrmN6, tRNA1(Val) A37 N6-methylase TrmN6 (COG4123; EC 2.1.1.223): DESAF_RS02840 (WP_014258764.1, 320 aa)
  adenosine(37) in tRNA1(Val) + S-adenosyl-L-methionine = N(6)-methyladenosine(37) in tRNA1(Val) + S-adenosyl-L-homocysteine + H(+)
- TrmO, tRNA (Thr-GGU) A37 N6-methylase (COG1720; EC 2.1.1.-): DESAF_RS02935 (WP_014258783.1, 331 aa), DESAF_RS03045 (WP_014258804.1, 166 aa)
- TrmR, tRNA 5-hydroxyU34 O-methylase TrmR/YrrM (COG4122; EC 2.1.1.-): DESAF_RS18555 (WP_014261588.1, 282 aa)
- Trm14, tRNA-G6 N2-methylase Trm14 (COG0116; EC 2.1.1.256): DESAF_RS10005 (WP_014260072.1, 391 aa)
  guanosine(6) in tRNA + S-adenosyl-L-methionine = N(2)-methylguanosine(6) in tRNA + S-adenosyl-L-homocysteine + H(+)
- TruA, tRNA-U38,U39,U40 pseudouridine synthase TruA (COG0101; EC 5.4.99.12): DESAF_RS05350 (WP_014259226.1, 266 aa)
  uridine(38/39/40) in tRNA = pseudouridine(38/39/40) in tRNA
- TruB, tRNA-U55 pseudouridine synthase TruB (COG0130; EC 5.4.99.25): DESAF_RS18770 (WP_014261623.1, 308 aa)
  uridine(55) in tRNA = pseudouridine(55) in tRNA
- Tyw1, Wyosine [tRNA(Phe)-imidazoG37] synthetase (COG0731; EC 4.1.3.44): DESAF_RS02280 (WP_014258659.1, 327 aa)
  N(1)-methylguanosine(37) in tRNA(Phe) + pyruvate + S-adenosyl-L-methionine = 4-demethylwyosine(37) in tRNA(Phe) + 5'-deoxyadenosine + L-methionine + CO2 + H2O
Not found in this genome: MiaE (COG4445), TcdA (COG1179), Pcc1 (COG2892), Trm11 (COG1041), TrmB (COG0220), MnmC (COG4121), QueC (COG0603), QueE (COG0602), QueFC (COG0780), CCA1 (COG1746), Cgi121 (COG1617), Pus10 (COG1258), SEN2 (COG1676), SelU (COG2603), Tan1 (COG1818), Thg1 (COG4021), TiaS (COG1571), TmcA (COG1444), TmcAL (COG1323), Trl1 (COG5324), Trm5 (COG2520), Dcm (COG0270), TrmK (COG2384), TrmY (COG1901), Trm1 (COG1867), Trm10 (COG2419), TruD (COG0585), Tyw3 (COG1590),  (COG2117)

Pathway or system: tRNA modification.
